Organism: Methylobacterium radiodurans. Proteins placed by automatic annotation (unreviewed entries).

Member: tRNA (guanine(46)-N(7))-methyltransferase (EC 2.1.1.33). Genes: trmB (DK427_06410, A0A2U8VPX8)
  guanosine(46) in tRNA + S-adenosyl-L-methionine = N(7)-methylguanosine(46) in tRNA + S-adenosyl-L-homocysteine [RHEA:42708]

Pathway: N(7)-methylguanine-tRNA biosynthesis (trna modification) in Methylobacterium radiodurans.
